Sphingolipid metabolism in Galemys pyrenaicus

Class: Lipid metabolism. Proteins placed by automatic annotation (unreviewed entries).

Member: ceramide glucosyltransferase (EC 2.4.1.80). Genes: J0S82_020608 (A0A8J5ZVK0)
  an N-acylsphing-4-enine + UDP-alpha-D-glucose = a beta-D-glucosyl-(1<->1')-N-acylsphing-4-enine + UDP + H(+) [RHEA:12088]
  N-(9Z-octadecenoyl)-sphing-4-enine + UDP-alpha-D-xylose = beta-D-xylosyl-(1<->1')-N-(9Z-octadecenoyl)-sphing-4-enine + UDP + H(+) [RHEA:70247]
  UDP-alpha-D-xylose + an N-acylsphing-4-enine = a beta-D-xylosyl-(1<->1')-N-acylsphing-4-enine + UDP + H(+) [RHEA:70243]
Member: sphingomyelin phosphodiesterase (EC 3.1.4.12). Genes: J0S82_013845 (A0A8J6AMA5)
  a sphingomyelin + H2O = phosphocholine + an N-acylsphing-4-enine + H(+) [RHEA:19253]
  an N-(acyl)-sphingosylphosphocholine + H2O = an N-acyl-sphingoid base + phosphocholine + H(+) [RHEA:45300]
  1-O-octadecyl-sn-glycero-3-phosphocholine + H2O = 1-O-octadecyl-sn-glycerol + phosphocholine + H(+) [RHEA:39923]
  a sphingosylphosphocholine + H2O = a sphingoid base + phosphocholine + H(+) [RHEA:45296]
  1-hexadecanoyl-sn-glycero-3-phosphocholine + H2O = 1-hexadecanoyl-sn-glycerol + phosphocholine + H(+) [RHEA:41119]
  N-(hexadecanoyl)-sphing-4-enine-1-phosphocholine + H2O = N-hexadecanoylsphing-4-enine + phosphocholine + H(+) [RHEA:45644]
  N-(tetracosanoyl)-sphing-4-enine-1-phosphocholine + H2O = N-tetracosanoyl-sphing-4-enine + phosphocholine + H(+) [RHEA:45324]
  N-(15Z-tetracosenoyl)sphing-4-enine-1-phosphocholine + H2O = N-(15Z-tetracosenoyl)-sphing-4-enine + phosphocholine + H(+) [RHEA:45320]
Member: ceramidase (EC 3.5.1.23). Genes: J0S82_018535 (A0A8J6AN10), J0S82_010057 (A0A8J6AQ14), J0S82_005848 (A0A8J6DUQ4), J0S82_010168 (A0A8J6DYY4)
  an N-acylsphing-4-enine + H2O = sphing-4-enine + a fatty acid [RHEA:20856]
  N-(9Z-octadecenoyl)-sphing-4-enine + H2O = sphing-4-enine + (9Z)-octadecenoate [RHEA:41299]
  an N-acylsphinganine + H2O = sphinganine + a fatty acid [RHEA:33551]
Member: sphingosine N-acyltransferase (EC 2.3.1.24). Genes: J0S82_001374 (A0A8J5ZX23)
  sphing-4-enine + a fatty acyl-CoA = an N-acylsphing-4-enine + CoA + H(+) [RHEA:23768]
  sphinganine + octadecanoyl-CoA = N-(octadecanoyl)-sphinganine + CoA + H(+) [RHEA:36547]
  hexacosanoyl-CoA + sphinganine = N-hexacosanoylsphinganine + CoA + H(+) [RHEA:33351]
  eicosanoyl-CoA + sphinganine = N-eicosanoylsphinganine + CoA + H(+) [RHEA:36555]
  tetracosanoyl-CoA + sphinganine = N-tetracosanoylsphinganine + CoA + H(+) [RHEA:33591]
  docosanoyl-CoA + sphinganine = N-docosanoylsphinganine + CoA + H(+) [RHEA:36535]
  sphing-4-enine + octadecanoyl-CoA = N-octadecanoylsphing-4-enine + CoA + H(+) [RHEA:36691]
Member: sphingosine N-acyltransferase (EC 2.3.1.24). Genes: J0S82_006070 (A0A8J6B304)
  sphing-4-enine + a fatty acyl-CoA = an N-acylsphing-4-enine + CoA + H(+) [RHEA:23768]
  sphinganine + octadecanoyl-CoA = N-(octadecanoyl)-sphinganine + CoA + H(+) [RHEA:36547]
  hexacosanoyl-CoA + sphinganine = N-hexacosanoylsphinganine + CoA + H(+) [RHEA:33351]
  eicosanoyl-CoA + sphinganine = N-eicosanoylsphinganine + CoA + H(+) [RHEA:36555]
  docosanoyl-CoA + sphinganine = N-docosanoylsphinganine + CoA + H(+) [RHEA:36535]
  tetracosanoyl-CoA + sphinganine = N-tetracosanoylsphinganine + CoA + H(+) [RHEA:33591]
  sphing-4-enine + octadecanoyl-CoA = N-octadecanoylsphing-4-enine + CoA + H(+) [RHEA:36691]
Member. Genes: J0S82_018406 (A0A8J6A0G4)
  sphinganine + octadecanoyl-CoA = N-(octadecanoyl)-sphinganine + CoA + H(+) [RHEA:36547]
Member: sphingosine N-acyltransferase (EC 2.3.1.24). Genes: J0S82_008031 (A0A8J5ZS40), J0S82_016090 (A0A8J6A770)
  sphinganine + octadecanoyl-CoA = N-(octadecanoyl)-sphinganine + CoA + H(+) [RHEA:36547]
  sphing-4-enine + a fatty acyl-CoA = an N-acylsphing-4-enine + CoA + H(+) [RHEA:23768]
  hexacosanoyl-CoA + sphinganine = N-hexacosanoylsphinganine + CoA + H(+) [RHEA:33351]
  eicosanoyl-CoA + sphinganine = N-eicosanoylsphinganine + CoA + H(+) [RHEA:36555]
  tetracosanoyl-CoA + sphinganine = N-tetracosanoylsphinganine + CoA + H(+) [RHEA:33591]
  docosanoyl-CoA + sphinganine = N-docosanoylsphinganine + CoA + H(+) [RHEA:36535]
  sphing-4-enine + octadecanoyl-CoA = N-octadecanoylsphing-4-enine + CoA + H(+) [RHEA:36691]
